A KEGG organism pathway
Organism: Methanobacterium sp. BAmetb5 (Prokaryotes > Archaea > Methanobacteriota > Methanobacterium)
Projected from a reference pathway through KEGG orthologs, so not all of it need apply to this organism.

## Reactions
- beta-Alanine => D-4'-Phosphopantothenate. ATP + (R)-4-Phosphopantoate + beta-Alanine <=> AMP + Diphosphate + D-4'-Phosphopantothenate (R09379, EC 6.3.2.36). Catalysed by 4-phosphopantoate---beta-alanine ligase: CIT02_02755.
- L-Aspartate => beta-Alanine. L-Aspartate <=> beta-Alanine + CO2 (R00489, EC 4.1.1.11, 4.1.1.15). Catalysed by glutamate decarboxylase: CIT02_10390; tyrosine decarboxylase / aspartate 1-decarboxylase: CIT02_09650.

This pathway is beta-Alanine metabolism - Methanobacterium sp. BAmetb5.
KEGG pathway meto00410
Class: Metabolism > Metabolism of other amino acids
